transport > p- and v-ATPases > H+-transporting two-sector ATPase > subunit D;transport
Chlamydomonas reinhardtii, MapMan bin assignment (MapMan 3, JGI v5.5)

Parent bin: transport > p- and v-ATPases > H+-transporting two-sector ATPase
Child terms with annotated genes: transport > p- and v-ATPases > H+-transporting two-sector ATPase > subunit D;transport > p- and v-ATPases (1)

transport > p- and v-ATPases > H+-transporting two-sector ATPase > subunit D;transport > p- and v-ATPases (1):
- CHLRE_09g405050v5 (uncharacterized protein)
